Pentose phosphate pathway - Manihot esculenta (cassava)
KEGG pathway mesc00030
Organism: Manihot esculenta (cassava) (Eukaryotes > Plants > Eudicots > Spurge family)
The steps and any description are KEGG's general ones. This genome's genes are matched to them by orthology.
Class: Metabolism > Carbohydrate metabolism

The pentose phosphate pathway is a process of glucose turnover that produces NADPH as reducing equivalents and pentoses as essential parts of nucleotides. There are two different phases in the pathway. One is irreversible oxidative phase in which glucose-6P is converted to ribulose-5P by oxidative decarboxylation, and NADPH is generated. The other is reversible non-oxidative phase in which phosphorylated sugars are interconverted to generate xylulose-5P, ribulose-5P, and ribose-5P. Phosphoribosyl pyrophosphate (PRPP) formed from ribose-5P is an activated compound used in the biosynthesis of histidine and purine/pyrimidine nucleotides. This pathway map also shows the Entner-Doudoroff pathway where 6-P-gluconate is dehydrated and then cleaved into pyruvate and glyceraldehyde-3P.

Pentose phosphate pathway (Pentose phosphate cycle) (module M00004, complete in this genome):
(1) beta-D-Glucose 6-phosphate => D-Glucono-1,5-lactone 6-phosphate. beta-D-Glucose 6-phosphate + NADP+ <=> D-Glucono-1,5-lactone 6-phosphate + NADPH + H+ (R02736, EC 1.1.1.363, 1.1.1.49). Catalysed by glucose-6-phosphate 1-dehydrogenase: 110602125, 110629885, 110622563, 110630337, 110628269, 110604634. Alternatively: beta-D-Glucose 6-phosphate + NAD+ <=> D-Glucono-1,5-lactone 6-phosphate + NADH + H+ (R10907, EC 1.1.1.363). Catalysed by glucose-6-phosphate 1-dehydrogenase: 110602125, 110629885, 110622563, 110630337, 110628269, 110604634.
(2) D-Glucono-1,5-lactone 6-phosphate => 6-Phospho-D-gluconate. D-Glucono-1,5-lactone 6-phosphate + H2O <=> 6-Phospho-D-gluconate (R02035, EC 3.1.1.31). Catalysed by 6-phosphogluconolactonase: 110625695, 110614919, 110616066, 110624909, 110608014.
(3) 6-Phospho-D-gluconate => D-Ribulose 5-phosphate. 6-Phospho-D-gluconate + NADP+ <=> D-Ribulose 5-phosphate + CO2 + NADPH + H+ (R01528, EC 1.1.1.44). Catalysed by 6-phosphogluconate dehydrogenase: 110599854, 110630843, 110609707, 110609272. Alternatively: 6-Phospho-D-gluconate + NAD+ <=> D-Ribulose 5-phosphate + CO2 + NADH + H+ (R10221, EC 1.1.1.343). Catalysed by 6-phosphogluconate dehydrogenase: 110599854, 110630843, 110609707, 110609272.
(4) D-Ribulose 5-phosphate <=> D-Xylulose 5-phosphate (R01529, EC 5.1.3.1). Catalysed by ribulose-phosphate 3-epimerase: 110600956, 110631268, 110617675, 110604566.
(5) From the product of step 3: D-Ribulose 5-phosphate <=> D-Ribose 5-phosphate. D-Ribose 5-phosphate <=> D-Ribulose 5-phosphate (R01056, EC 5.3.1.6). Catalysed by ribose 5-phosphate isomerase A: 110631008, 110609555, 110610305, 110623168, 110616490, 110620672.
(6) D-Ribose 5-phosphate + D-Xylulose 5-phosphate <=> Sedoheptulose 7-phosphate + D-Glyceraldehyde 3-phosphate. Sedoheptulose 7-phosphate + D-Glyceraldehyde 3-phosphate <=> D-Ribose 5-phosphate + D-Xylulose 5-phosphate (R01641, EC 2.2.1.1). Catalysed by transketolase: 110619191, 110614488.
(7) Sedoheptulose 7-phosphate + D-Glyceraldehyde 3-phosphate <=> D-Erythrose 4-phosphate + D-Fructose 6-phosphate (R08575, EC 2.2.1.2). Catalysed by transaldolase: 110628868, 110621208, 110623070.
(8) D-Erythrose 4-phosphate + D-Xylulose 5-phosphate <=> D-Fructose 6-phosphate + D-Glyceraldehyde 3-phosphate. D-Fructose 6-phosphate + D-Glyceraldehyde 3-phosphate <=> D-Erythrose 4-phosphate + D-Xylulose 5-phosphate (R01067, EC 2.2.1.1). Catalysed by transketolase: 110619191, 110614488.
(9) D-Fructose 6-phosphate <=> alpha-D-Glucose 6-phosphate. alpha-D-Glucose 6-phosphate <=> D-Fructose 6-phosphate (R13199, EC 5.3.1.9). Catalysed by glucose-6-phosphate isomerase: 110608533, 110614949, 110606596, 110606809.
(10) alpha-D-Glucose 6-phosphate <=> beta-D-Glucose 6-phosphate (R02739, EC 5.3.1.9). Catalysed by glucose-6-phosphate isomerase: 110608533, 110614949, 110606596, 110606809.

Further reactions:
- D-Fructose 6-phosphate => D-Fructose 1,6-bisphosphate. ATP + D-Fructose 6-phosphate <=> ADP + D-Fructose 1,6-bisphosphate (R00756, EC 2.7.1.11). Catalysed by 6-phosphofructokinase 1: 110626452, 110603179, 110627731, 110623235, 110610601, 110622561, 110603821, 110630167, 110631218.
- D-Fructose 1,6-bisphosphate <=> D-Glyceraldehyde 3-phosphate. D-Fructose 1,6-bisphosphate <=> Glycerone phosphate + D-Glyceraldehyde 3-phosphate (R01068, EC 4.1.2.13). Catalysed by fructose-bisphosphate aldolase, class I: 110612823, 110600040, 110619424, 110609031, 110617465, 110625863, 110613616, 110621095, 110615250.
- D-Ribose 5-phosphate <=> 5-Phospho-alpha-D-ribose 1-diphosphate. ATP + D-Ribose 5-phosphate <=> AMP + 5-Phospho-alpha-D-ribose 1-diphosphate (R01049, EC 2.7.6.1). Catalysed by ribose-phosphate pyrophosphokinase: 110615715, 110601365.
- D-Glyceraldehyde 3-phosphate => 3-Phospho-D-glycerate. D-Glyceraldehyde 3-phosphate + NADP+ + H2O <=> 3-Phospho-D-glycerate + NADPH + H+ (R01058, EC 1.2.1.9). Catalysed by glyceraldehyde-3-phosphate dehydrogenase (NADP+): 110600092, 110621503, 110603807, 110617830.
- D-Fructose 6-phosphate <=> D-Fructose 1,6-bisphosphate. Diphosphate + D-Fructose 6-phosphate <=> Orthophosphate + D-Fructose 1,6-bisphosphate (R00764, EC 2.7.1.90). Catalysed by diphosphate-dependent phosphofructokinase: 110603914, 110615629, 110605071, 110606944.
- D-Fructose 1,6-bisphosphate => D-Fructose 6-phosphate. D-Fructose 1,6-bisphosphate + H2O <=> D-Fructose 6-phosphate + Orthophosphate (R00762, EC 3.1.3.11). Catalysed by fructose-1,6-bisphosphatase I: 110620092, 110622951, 110625135, 110605835, 110610164.
- alpha-D-Glucose 6-phosphate <=> beta-D-Fructose 6-phosphate (R02740, EC 5.3.1.9). Catalysed by glucose-6-phosphate isomerase: 110608533, 110614949, 110606596, 110606809.
- D-Gluconic acid => 6-Phospho-D-gluconate. ATP + D-Gluconic acid <=> ADP + 6-Phospho-D-gluconate (R01737, EC 2.7.1.12). Catalysed by gluconokinase: 110621376.
- D-Ribose <=> D-Ribose 5-phosphate. ATP + D-Ribose <=> ADP + D-Ribose 5-phosphate (R01051, EC 2.7.1.15). Catalysed by ribokinase: 110601264.
- alpha-D-Ribose 1-phosphate <=> D-Ribose 5-phosphate (R01057, EC 5.4.2.2). Catalysed by phosphoglucomutase: 110618188, 110601577, 110600404, 110605118.
- Deoxyribose <=> 2-Deoxy-D-ribose 5-phosphate. 2-Deoxy-D-ribose 5-phosphate + ADP <=> Deoxyribose + ATP (R02750, EC 2.7.1.15). Catalysed by ribokinase: 110601264.

Modules complete in this genome:
- Pentose phosphate pathway (Pentose phosphate cycle) (M00004)
- PRPP biosynthesis, ribose-5P => PRPP (M00005)
- Pentose phosphate pathway, oxidative phase, glucose-6P => ribulose-5P (M00006)
- Pentose phosphate pathway, non-oxidative phase, fructose-6P => ribose-5P (M00007)
